MapMan bin: Solute transport > primary active transport > ABC superfamily > ABC1 family > subfamily ABCD transporter
Species: Aegilops tauschii
Database: MapMan bin assignment (PLAZA 5.0)
Identifier: 24.1.3.1.3
Parent bin: Solute transport > primary active transport > ABC superfamily > ABC1 family

Genes assigned to this bin (3):
- AET1Gv20053000
- AET3Gv20310500
- AET3Gv21212700
